Organism: Chenopodium quinoa
Source: MapMan bin assignment (MapMan store resource 546)

Genes assigned to this bin (1):
- aur62014291-ra

MapMan bin: RNA processing > organelle machinery > pre-RNA splicing > mitochondrial RNA splicing > group-I intron splicing RNA helicase (ABO6)
Identifier: 16.6.1.2.5
Parent bin: RNA processing > organelle machinery > pre-RNA splicing > mitochondrial RNA splicing
